Organism: Fusarium graminearum PH-1. Proteins placed by automatic annotation (unreviewed entries).

Sub-pathway: protein N(6)-(lipoyl)lysine from octanoyl-[acyl-carrier-protein]
Step 2 of 2: lipoyl synthase (EC 2.8.1.8). Genes: FGRAMPH1_01T27077 (V6RN69)
  [[Fe-S] cluster scaffold protein carrying a second [4Fe-4S](2+) cluster] + N(6)-octanoyl-L-lysyl-[protein] + 2 oxidized [2Fe-2S]-[ferredoxin] + 2 S-adenosyl-L-methionine + 4 H(+) = [[Fe-S] cluster scaffold protein] + N(6)-[(R)-dihydrolipoyl]-L-lysyl-[protein] + 4 Fe(3+) + 2 hydrogen sulfide + 2 5'-deoxyadenosine + 2 L-methionine + 2 reduced [2Fe-2S]-[ferredoxin] [RHEA:16585]

Not placed at a step:
Other members. Genes: FGRAMPH1_01T10583 (I1RWL8)

Pathway: protein lipoylation via endogenous pathway (protein modification) in Fusarium graminearum PH-1.
